EMBL GEMs Ignatzschineria larvae DSM 13226: Nucleotide Salvage Pathway
Organism: Ignatzschineria larvae DSM 13226
86 reactions and 44 genes.
The model file names no subsystems; reactions are grouped by the subsystem or pathway that their identifiers have in BiGG, VMH, KEGG or MetaCyc, so a group may be only a fragment of its pathway.

- 2',3'-Cyclic UMP + H2O => 3'-UMP + H+ in the periplasm. 2',3'-cyclic-nucleotide phosphodiesterase (UMP) (periplasm) (EC 3.1.4.16), encoded by WP_034856110.1.
- 3'-UMP + H2O => Phosphate + Uridine in the periplasm. 3'-nucleotidase (UMP) (periplasm) (EC 3.1.3.6), encoded by WP_034856110.1.
- 2',3'-Cyclic CMP + H2O => 3'-cmp + H+ in the periplasm. 2',3'-cyclic-nucleotide phosphodiesterase (CMP) (periplasm) (EC 3.1.4.16), encoded by WP_034856110.1.
- 3'-cmp + H2O => Cytidine + Phosphate in the periplasm. 3'-nucleotidase (CMP) (periplasm) (EC 3.1.3.6), encoded by WP_034856110.1.
- 2',3'-Cyclic AMP + H2O => 3'-AMP + H+ in the periplasm. 2',3'-cyclic-nucleotide phosphodiesterase (AMP) (periplasm) (EC 3.1.4.16), encoded by WP_034856110.1.
- 3'-AMP + H2O => Adenosine + Phosphate in the periplasm. 3'-nucleotidase (AMP) (periplasm) (EC 3.1.3.6), encoded by WP_034856110.1.
- 2',3'-Cyclic GMP + H2O => 3'-GMP + H+ in the periplasm. 2',3'-cyclic-nucleotide phosphodiesterase (GMP) (periplasm) (EC 3.1.4.16), encoded by WP_034856110.1.
- 3'-GMP + H2O => Guanosine + Phosphate in the periplasm. 3'-nucleotidase (GMP) (periplasm) (EC 3.1.3.6), encoded by WP_034856110.1.
- AMP + ATP <=> 2 ADP in the cytosol. Adenylate kinase (EC 2.7.4.3), encoded by WP_026879324.1.
- AMP + GTP <=> ADP + GDP in the cytosol. Adentylate kinase (GTP) (EC 2.7.4.4), encoded by WP_026879324.1.
- 2 ATP + H+ => P1,P4-Bis(5'-adenosyl) tetraphosphate + Diphosphate in the cytosol. Ap4A synthetase (EC 2.7.7), encoded by WP_026878702.1.
- P1,P4-Bis(5'-adenosyl) tetraphosphate + H2O => 2 ADP + 2 H+ in the cytosol. Ap4A hydrolase (EC 3.6.1.41), encoded by WP_026878411.1.
- ATP + H+ + H2O => ITP + Ammonium in the cytosol. ATP amine hydrolysis (spontaneous) (EC 3.5.4.18), spontaneous (no gene).
- AMP + ITP <=> ADP + IDP in the cytosol. Adentylate kinase (ITP), encoded by WP_026879324.1.
- H2O + ITP => H+ + IDP + Phosphate in the cytosol. Nucleoside-triphosphatase (ITP) (EC 3.6.1.5), encoded by WP_026878104.1.
- H2O + ITP => H+ + IMP + Diphosphate in the cytosol. Nucleoside triphosphate pyrophosphorylase (itp) (EC 3.6.1.8), encoded by WP_026879076.1 or WP_026879572.1.
- H2O + IMP => Inosine + Phosphate in the cytosol. 5'-nucleotidase (IMP) (EC 3.1.3.5), encoded by WP_084331450.1.
- H2O + Inosine => Hypoxanthine + D-Ribose in the cytosol. Inosine hydrolase (EC 3.2.2.8), encoded by WP_026878181.1.
- H2O + Hypoxanthine + NAD+ => H+ + NADH + Xanthine in the cytosol. Hypoxanthine dehydrogenase (EC 1.17.1.4), encoded by WP_026878594.1 or WP_026878881.1 or WP_026879083.1.
- Phosphate + Xanthosine <=> Alpha-D-Ribose 1-phosphate + Xanthine in the cytosol. Purine-nucleoside phosphorylase (Xanthosine) (EC 2.4.2.1), encoded by WP_026878475.1 or WP_026878716.1.
- Adenosine + Phosphate <=> Adenine + Alpha-D-Ribose 1-phosphate in the cytosol. Purine-nucleoside phosphorylase (Adenosine) (EC 2.4.2.1), encoded by WP_026878475.1 or WP_026878716.1.
- Adenine + 5-Phospho-alpha-D-ribose 1-diphosphate => AMP + Diphosphate in the cytosol. Adenine phosphoribosyltransferase (EC 2.4.2.8), encoded by WP_026879020.1.
- Deoxyadenosine + Phosphate <=> 2-Deoxy-D-ribose 1-phosphate + Adenine in the cytosol. Purine-nucleoside phosphorylase (Deoxyadenosine) (EC 2.4.2.1), encoded by WP_026878475.1 or WP_026878716.1.
- Deoxyuridine + Phosphate <=> 2-Deoxy-D-ribose 1-phosphate + Uracil in the cytosol. Deoxyuridine phosphorylase (EC 2.4.2.4), encoded by WP_026878474.1 or WP_026878475.1 or WP_026878716.1.
- Deoxyguanosine + Phosphate <=> 2-Deoxy-D-ribose 1-phosphate + Guanine in the cytosol. Purine-nucleoside phosphorylase (Deoxyguanosine) (EC 2.4.2.4), encoded by WP_026878475.1 or WP_026878716.1.
- Deoxyinosine + Phosphate <=> 2-Deoxy-D-ribose 1-phosphate + Hypoxanthine in the cytosol. Purine-nucleoside phosphorylase (Deoxyinosine) (EC 2.4.2.4), encoded by WP_026878475.1 or WP_026878716.1.
- Phosphate + Thymidine <=> 2-Deoxy-D-ribose 1-phosphate + Thymine in the cytosol. Thymidine phosphorylase (EC 2.4.2.4), encoded by WP_026878474.1.
- Hypoxanthine + 5-Phospho-alpha-D-ribose 1-diphosphate => IMP + Diphosphate in the cytosol. Hypoxanthine phosphoribosyltransferase (Hypoxanthine) (EC 2.4.2.8), encoded by WP_026878941.1.
- Inosine + Phosphate <=> Hypoxanthine + Alpha-D-Ribose 1-phosphate in the cytosol. Purine-nucleoside phosphorylase (Inosine) (EC 2.4.2.15), encoded by WP_026878475.1 or WP_026878716.1.
- Guanosine + Phosphate <=> Guanine + Alpha-D-Ribose 1-phosphate in the cytosol. Purine-nucleoside phosphorylase (Guanosine) (EC 2.4.2.15), encoded by WP_026878475.1 or WP_026878716.1.
- Guanine + H+ + H2O => Ammonium + Xanthine in the cytosol. Guanine deaminase (EC 3.5.4.3), encoded by WP_026878687.1 or WP_034855144.1.
- H2O + NAD+ + Xanthine => H+ + NADH + Urate in the cytosol. Xanthine dehydrogenase (EC 1.17.1.4), encoded by WP_026878594.1 or WP_026878881.1 or WP_026879083.1.
- 5-Phospho-alpha-D-ribose 1-diphosphate + Xanthine => Diphosphate + Xanthosine 5'-phosphate in the cytosol. Xanthine phosphoribosyltransferase (EC 2.4.2.8), encoded by WP_026878669.1.
- H2O + Xanthosine 5'-phosphate => Phosphate + Xanthosine in the cytosol. 5'-nucleotidase (XMP) (EC 3.1.3.5), encoded by WP_084331450.1.
- H2O + Xanthosine => D-Ribose + Xanthine in the cytosol. Xanthosine hydrolase (EC 3.2.2.1), encoded by WP_026878181.1.
- Guanine + 5-Phospho-alpha-D-ribose 1-diphosphate => GMP + Diphosphate in the cytosol. Guanine phosphoribosyltransferase (EC 2.4.2.8), encoded by WP_026878941.1 or WP_026879020.1.
- ATP + GMP <=> ADP + GDP in the cytosol. Guanylate kinase (GMP:ATP) (EC 2.7.4.8), encoded by WP_026879133.1.
- GMP + H2O => Guanosine + Phosphate in the cytosol. 5'-nucleotidase (GMP) (EC 3.1.3.5), encoded by WP_084331450.1.
- Phosphate + Uridine <=> Alpha-D-Ribose 1-phosphate + Uracil in the cytosol. Pyrimidine-nucleoside phosphorylase (uracil) (EC 2.4.2.3), encoded by WP_026878474.1.
- 5-Phospho-alpha-D-ribose 1-diphosphate + Uracil => Diphosphate + UMP in the cytosol. Uracil phosphoribosyltransferase (EC 2.4.2.9), encoded by WP_026879025.1.
- H2O + UMP => Phosphate + Uridine in the cytosol. 5'-nucleotidase (UMP) (EC 3.1.3.5), encoded by WP_084331450.1.
- ATP + UMP <=> ADP + UDP in the cytosol. UMP kinase (EC 2.7.4.4), encoded by WP_026878816.1 or WP_026879666.1.
- Cytosine + H+ + H2O => Ammonium + Uracil in the cytosol. Cytosine deaminase (EC 3.5.4.1), encoded by WP_026878885.1.
- ATP + CMP <=> ADP + CDP in the cytosol. Cytidylate kinase (CMP) (EC 2.7.4.25), encoded by WP_026878816.1 or WP_026879666.1.
- ATP + CDP <=> ADP + CTP in the cytosol. Nucleoside-diphosphate kinase (ATP:CDP) (EC 2.7.4.6), encoded by WP_026878388.1.
- CTP + H2O => CDP + H+ + Phosphate in the cytosol. Nucleoside-triphosphatase (CTP) (EC 3.6.1.5), encoded by WP_026878104.1.
- CDP + Reduced thioredoxin => DCDP + H2O + Oxidized thioredoxin in the cytosol. Ribonucleoside-diphosphate reductase (CDP) (EC 1.17.4.1), encoded by WP_026878652.1 or (WP_026878458.1 and WP_026878459.1) or (WP_026878458.1 and WP_026878459.1 and WP_026878652.1).
- ATP + DCMP <=> ADP + DCDP in the cytosol. Cytidylate kinase (dCMP) (EC 2.7.4.25), encoded by WP_026878816.1 or WP_026879666.1.
- ATP + DCDP <=> ADP + DCTP in the cytosol. Nucleoside-diphosphate kinase (ATP:dCDP) (EC 2.7.4.6), encoded by WP_026878388.1.
- DCTP + H+ + H2O => DUTP + Ammonium in the cytosol. DCTP deaminase (EC 3.5.4.13), encoded by WP_026878158.1.
- DUTP + H2O => DUMP + H+ + Diphosphate in the cytosol. DUTP diphosphatase (EC 3.6.1.23), encoded by WP_026878980.1 or WP_026879076.1.
- DUMP + 5,10-Methylenetetrahydrofolate => 7,8-Dihydrofolate + DTMP in the cytosol. Thymidylate synthase (EC 2.1.1.45), encoded by WP_026879631.1.
- ATP + DTMP <=> ADP + DTDP in the cytosol. DTMP kinase (EC 2.7.4.9), encoded by WP_034855194.1.
- ATP + DTDP <=> ADP + DTTP in the cytosol. Nucleoside-diphosphate kinase (ATP:dTDP) (EC 2.7.4.6), encoded by WP_026878388.1.
- DTTP + H2O => DTMP + H+ + Diphosphate in the cytosol. Nucleoside triphosphate pyrophosphorylase (dttp) (EC 3.6.1.19), encoded by WP_026879076.1.
- ATP + DUMP <=> ADP + DUDP in the cytosol. Uridylate kinase (dUMP) (EC 2.7.4.9), encoded by WP_026879666.1 or WP_034855194.1.
- ATP + DUDP <=> ADP + DUTP in the cytosol. Nucleoside-diphosphate kinase (ATP:dUDP) (EC 2.7.4.6), encoded by WP_026878388.1.
- DCTP + H2O => DCMP + H+ + Diphosphate in the cytosol. Nucleoside triphosphate pyrophosphorylase (dctp) (EC 3.6.1.65), encoded by WP_026879076.1 or WP_051396047.1.
- CTP + H2O => CMP + H+ + Diphosphate in the cytosol. Nucleoside triphosphate pyrophosphorylase (ctp) (EC 3.6.1.8), encoded by WP_026879076.1 or WP_051396047.1.
- Deoxycytidine + H+ + H2O => Deoxyuridine + Ammonium in the cytosol. Deoxycytidine deaminase (EC 3.5.4.5), encoded by WP_026878477.1.
- 2 GTP => 2 Diphosphate + Cyclic diguanosine monophosphate in the cytosol. Diguanylate cyclase, encoded by WP_026879307.1 or WP_026879443.1 or WP_026879481.1 or WP_026879658.1 or WP_051396350.1.
- GTP + H+ + H2O => Ammonium + XTP in the cytosol. GTP amine hydrolysis (spontaneous), spontaneous (no gene).
- H2O + XTP => H+ + Diphosphate + Xanthosine 5'-phosphate in the cytosol. Nucleoside triphosphate pyrophosphorylase (xtp) (EC 3.6.1.66), encoded by WP_026879572.1.
- H2O + 5-Phosphoguanylyl(3->5)guanosine => 2 GMP + H+ in the cytosol. Linear diguanylate phosphodiesterase, no gene assigned.
- ATP + GDP <=> ADP + GTP in the cytosol. Nucleoside-diphosphate kinase (ATP:GDP) (EC 2.7.4.6), encoded by WP_026878388.1.
- ATP + UDP <=> ADP + UTP in the cytosol. Nucleoside-diphosphate kinase (ATP:UDP) (EC 2.7.4.6), encoded by WP_026878388.1.
- H2O + UTP => H+ + Diphosphate + UMP in the cytosol. Nucleoside triphosphate pyrophosphorylase (utp) (EC 3.6.1.8), encoded by WP_026879076.1.
- ATP + H+ + Nicotinate D-ribonucleotide <=> Deamino-NAD+ + Diphosphate in the cytosol. Nicotinate-nucleotide adenylyltransferase (EC 2.7.7.18), no gene assigned.
- CMP + H2O => Cytidine + Phosphate in the cytosol. 5'-nucleotidase (CMP) (EC 3.1.3.91), encoded by WP_084331450.1.
- Cytidine + H+ + H2O => Ammonium + Uridine in the cytosol. Cytidine deaminase (EC 3.5.4.5), encoded by WP_026878477.1.
- AMP + H2O => Adenosine + Phosphate in the cytosol. 5'-nucleotidase (AMP) (EC 3.1.3.5), encoded by WP_084331450.1.
- Adenosine + ATP => ADP + AMP + H+ in the cytosol. Adenosine kinase (EC 2.7.1.74), encoded by WP_026879324.1.
- GTP + H2O => GDP + H+ + Phosphate in the cytosol. Nucleoside-triphosphatase (GTP) (EC 3.6.5.6), encoded by WP_026878104.1.
- GTP + H2O => GMP + H+ + Diphosphate in the cytosol. Nucleoside triphosphate pyrophosphorylase (gtp) (EC 3.6.1.8), encoded by WP_026879076.1 or WP_051396242.1.
- ATP + H2O => AMP + H+ + Diphosphate in the cytosol. Nucleoside triphosphate pyrophosphorylase (atp) (EC 3.6.1.8), encoded by WP_026879076.1.
- ADP + Reduced thioredoxin => DADP + H2O + Oxidized thioredoxin in the cytosol. Ribonucleoside-diphosphate reductase (ADP) (EC 1.17.4.1), encoded by WP_026878652.1 or (WP_026878458.1 and WP_026878459.1) or (WP_026878458.1 and WP_026878459.1 and WP_026878652.1).
- ATP + DAMP <=> ADP + DADP in the cytosol. Deoxyadenylate kinase (EC 2.7.4.3), encoded by WP_026879324.1 or WP_026879688.1.
- ATP + DADP <=> ADP + DATP in the cytosol. Nucleoside-diphosphate kinase (ATP:dADP) (EC 2.7.4.6), encoded by WP_026878388.1.
- DATP + H2O => DAMP + H+ + Diphosphate in the cytosol. Nucleoside triphosphate pyrophosphorylase (datp) (EC 3.6.1.19), encoded by WP_026879076.1 or WP_026879431.1.
- GDP + Reduced thioredoxin => DGDP + H2O + Oxidized thioredoxin in the cytosol. Ribonucleoside-diphosphate reductase (GDP) (EC 1.17.4.1), encoded by WP_026878652.1 or (WP_026878458.1 and WP_026878459.1) or (WP_026878458.1 and WP_026878459.1 and WP_026878652.1).
- ATP + DGMP <=> ADP + DGDP in the cytosol. Deoxyguanylate kinase (dGMP:ATP) (EC 2.7.4.8), encoded by WP_026879133.1.
- ATP + DGDP <=> ADP + DGTP in the cytosol. Nucleoside-diphosphate kinase (ATP:dGDP) (EC 2.7.4.6), encoded by WP_026878388.1.
- DGTP + H2O => DGMP + H+ + Diphosphate in the cytosol. Nucleoside triphosphate pyrophosphorylase (dgtp) (EC 3.6.1.19), encoded by WP_026879076.1 or WP_051396242.1.
- DGTP + H2O => Deoxyguanosine + Inorganic triphosphate in the cytosol. Nucleoside triphosphate tripolyhydrolase (EC 3.1.5.1), encoded by WP_034855892.1.
- Reduced thioredoxin + UDP => DUDP + H2O + Oxidized thioredoxin in the cytosol. Ribonucleoside-diphosphate reductase (UDP) (EC 1.17.4.1), encoded by WP_026878652.1 or (WP_026878458.1 and WP_026878459.1) or (WP_026878458.1 and WP_026878459.1 and WP_026878652.1).
- Glutaredoxin (reduced) + UDP => DUDP + Glutaredoxin (oxidized) + H2O in the cytosol. Ribonucleoside-diphosphate reductase (UDP) (glutaredoxin), no gene assigned.